CTP biosynthesis via de novo pathway in Salpingoeca rosetta

Class: Pyrimidine metabolism. Proteins placed by automatic annotation (unreviewed entries).

Sub-pathway: CTP from UDP
Step 2 of 2: CTP synthase (glutamine hydrolyzing) (EC 6.3.4.2). Genes: PTSG_04778 (F2U9N8)
  UTP + L-glutamine + ATP + H2O = CTP + L-glutamate + ADP + phosphate + 2 H(+) [RHEA:26426]
